A KEGG organism pathway
Organism: Geothrix sp. PMB-07 (Prokaryotes > Bacteria > Acidobacteriota > Geothrix)
The steps and any description are KEGG's general ones. This genome's genes are matched to them by orthology.
Only part of this genome's gene assignments is listed here.

Reaction sequence 1 (genes listed for only part of it):
1) Phosphatidate => CDP-diacylglycerol. Reaction R01799.
2) CDP-diacylglycerol => Phosphatidylserine. CDP-diacylglycerol + L-Serine <=> CMP + Phosphatidylserine (R01800, EC 2.7.8.8). Catalysed by CDP-diacylglycerol---serine O-phosphatidyltransferase: pssA (Q9293_17710).
3) Phosphatidylserine => Phosphatidylethanolamine. Phosphatidylserine <=> Phosphatidylethanolamine + CO2 (R02055, EC 4.1.1.65). Catalysed by phosphatidylserine decarboxylase: asd (Q9293_12090).

Further reactions:
sn-Glycerol 3-phosphate => 1-Acyl-sn-glycerol 3-phosphate. Acyl phosphate + sn-Glycerol 3-phosphate <=> 1-Acyl-sn-glycerol 3-phosphate + Orthophosphate (R12241, EC 2.3.1.275). Catalysed by acyl phosphate:glycerol-3-phosphate acyltransferase: plsY (Q9293_09810).
CDP-diacylglycerol => Phosphatidylglycerophosphate. CDP-diacylglycerol + sn-Glycerol 3-phosphate <=> CMP + Phosphatidylglycerophosphate (R01801, EC 2.7.8.5). Catalysed by CDP-diacylglycerol---glycerol-3-phosphate 3-phosphatidyltransferase: pgsA (Q9293_07130).
CDP-diacylglycerol + Phosphatidylglycerol => Cardiolipin. Phosphatidylglycerol + CDP-diacylglycerol <=> Cardiolipin + CMP (R02030, EC 2.7.8.41). Catalysed by cardiolipin synthase (CMP-forming): pgsA (Q9293_04960).

This pathway is Glycerophospholipid metabolism - Geothrix sp. PMB-07.
KEGG pathway gep00564
Class: Metabolism > Lipid metabolism

Modules complete in this genome:
Phosphatidylethanolamine (PE) biosynthesis, PA => PS => PE (M00093)
